NAD Metabolism in Moorella thermoacetica ATCC 39073
Subsystem of EMBL GEMs Moorella thermoacetica ATCC 39073, a genome-scale metabolic model of Moorella thermoacetica ATCC 39073. It holds 5 reactions and 2 genes.
The model file names no subsystems; reactions are grouped by the subsystem or pathway that their identifiers have in BiGG, VMH, KEGG or MetaCyc, so a group may be only a fragment of its pathway.

- ATP + Deamino-NAD+ + L-Glutamine + H2O -> AMP + L-Glutamate + H+ + NAD+ + Diphosphate in the cytosol. Nicotinate-mononucleotide adenylyltransferase (EC 6.3.5.1), encoded by YP_429426.1.
- H2O + NMN -> Phosphate + N Ribosylnicotinamide C11H15N2O5 in the cytosol. Nicotinamide ribonucleotide phosphohydrolase (EC 3.1.3.5), encoded by YP_429274.1.
- Phosphate + N Ribosylnicotinamide C11H15N2O5 <-> H+ + Nicotinamide + Alpha-D-Ribose 1-phosphate in the cytosol. Purine nucleoside phosphorylase (EC 2.4.2.1), no gene assigned.
- H+ + Nicotinate + Alpha-D-Ribose 1-phosphate -> Phosphate + Nicotinate D-ribonucleoside in the cytosol. Nucleotide phosphatase (EC 2.4.2.1), no gene assigned.
- ATP + Nicotinate D-ribonucleoside -> ADP + H+ + Nicotinate D-ribonucleotide in the cytosol. Nicotinate D-ribonucleotide synthase (ATP) (EC 2.7.1.173), encoded by YP_429274.1.